Pathway: MAPK signaling pathway - fly - Ctenocephalides felis (cat flea)
KEGG pathway cfel04013
Organism: Ctenocephalides felis (cat flea) (Eukaryotes > Animals > Insects > other Insecta)
Projected from a reference pathway through KEGG orthologs, so not all of it need apply to this organism.
Class: Environmental Information Processing > Signal transduction

Interactions and regulation (reference wiring, genes placed by orthology):
  Key: -> activation, -| inhibition, => induced expression, =| repressed expression, --- binding, -+- dissociation, ..> indirect effect, -/- lost interaction, ... state change.
  113374889 [KEK1] -| 113364040 [EGFR]/113389780 [EGFR]
  113364040 [EGFR]/113389780 [EGFR] -> 113375366 [SHC1]/113376658 [SHC1]
  vap -| Ras85D
  Ras85D -> 113372268 [BRAF]
  113372268 [BRAF] --- 14-3-3zeta
  113372268 [BRAF] phosphorylates Dsor1
  Dsor1 phosphorylates rl
  rl -| 113363883 [GRO]/113365657 [GRO]/113382791 [GRO] (phosphorylation)
  rl phosphorylates 113383134 [ETS1]/113383135 [ETS1]/113385648 [ETS1]
  113383134 [ETS1]/113383135 [ETS1]/113385648 [ETS1] => 113372637 [PROX1]
  113363883 [GRO]/113365657 [GRO]/113382791 [GRO] =| 113385758 [HKB]/113385781 [HKB]
  csw -> drk
  113370869 [RASA3]/113370872 [RASA3] -| Ras85D
  mts dephosphorylates 113372268 [BRAF]
  msk -> rl
  113376090 [SIAH1]/113376091 [SIAH1]/113377508 [SIAH1] --- 113370179 [TBL1]/113370180 [TBL1]
  113376090 [SIAH1]/113376091 [SIAH1]/113377508 [SIAH1] -> eff
  eff -| 113370011 [TTK]/113370570 [TTK] (ubiquitination)
  113370888 [RAC1] group (113370888 [RAC1], 113370890 [RAC1], 113371681 [RAC1], 113373234 [RAC1], 113373235 [RAC1], 113373624 [RAC1], 113374602 [RAC1], 113376786 [RAC1]) -> msn
  msn phosphorylates 113367348 [MAP3K7]/113378260 [MAP3K7]
  113367348 [MAP3K7]/113378260 [MAP3K7] phosphorylates 113371997 [MAP2K7] and 113372329 [MAP2K4]/113373193 [MAP2K4]
  113372329 [MAP2K4]/113373193 [MAP2K4] phosphorylates 113376469 [JNK]/113376689 [JNK]
  113376469 [JNK]/113376689 [JNK] phosphorylates Jra
  113371997 [MAP2K7] phosphorylates 113376469 [JNK]/113376689 [JNK]
  113384577 [PPM1B] -| 113367348 [MAP3K7]/113378260 [MAP3K7] (dephosphorylation)
  Cka --- 113376469 [JNK]/113376689 [JNK]; 113371997 [MAP2K7]; Jra
  Jra => chic/113377147 [PFN]
  Ask1 phosphorylates 113385164 [MAP2K3]/113385165 [MAP2K3]
  113385164 [MAP2K3]/113385165 [MAP2K3] phosphorylates 113365294 [P38]/113376460 [P38]
  113365294 [P38]/113376460 [P38] phosphorylates Mef2
  113365294 [P38]/113376460 [P38] => 113383170 [TBX2] (indirect effect)
  Mef2 => Sod2
  113367348 [MAP3K7]/113378260 [MAP3K7] phosphorylates 113385164 [MAP2K3]/113385165 [MAP2K3]
  113366453 [BMPR1B]/113368111 [BMPR1B] ..> 113365294 [P38]/113376460 [P38]

Genes:
  113373319: torso-like protein [K12377]
  113373322: torso-like protein [K12377]
  113368410: protein giant-lens-like [K02104]
  113364040: epidermal growth factor receptor-like [K04361; EC 2.7.10.1]
  113389780: LOW QUALITY PROTEIN: epidermal growth factor receptor-like [K04361; EC 2.7.10.1]
  113374889: leucine-rich repeat-containing protein 24-like [K20230]
  113375366: SHC-transforming protein 1-like [K06279]
  113376658: SHC-transforming protein 1-like [K06279]
  drk (113374030): protein enhancer of sevenless 2B [K04364]
  csw (113374195): tyrosine-protein phosphatase corkscrew [K07293; EC 3.1.3.48]
  Ras85D (113373081): GTPase HRas [K07827]
  vap (113365696): ras GTPase-activating protein 1 [K04352]
  113370869: ras GTPase-activating protein 3-like [K12380]
  113370872: LOW QUALITY PROTEIN: GTPase-activating protein-like [K12380]
  113372268: raf homolog serine/threonine-protein kinase Raf isoform X1 [K04365; EC 2.7.11.1]
  14-3-3zeta (113378760): 14-3-3 protein zeta isoform X1 [K16197]
  mts (113376663): serine/threonine-protein phosphatase 2A catalytic subunit alpha isoform [K04382; EC 3.1.3.16]
  ave (113373500): protein aveugle [K28209]
  Dsor1 (113366234): dual specificity mitogen-activated protein kinase kinase dSOR1 [K04368; EC 2.7.12.2]
  rl (113382749): mitogen-activated protein kinase ERK-A [K04371; EC 2.7.11.24]
  msk (113377339): importin-7 [K20223]
  113363883: LOW QUALITY PROTEIN: protein groucho-like [K04497]
  113365657: protein groucho-like isoform X1 [K04497]
  113382791: transducin-like enhancer protein 4 [K04497]
  113385758: zinc finger protein 256-like [K12379]
  113385781: zinc finger protein 697-like [K12379]
  113383134: LOW QUALITY PROTEIN: ETS-like protein pointed [K02678]
  113383135: ETS-like protein pointed [K02678]
  113385648: ETS-like protein pointed [K02678]
  113370011: LOW QUALITY PROTEIN: protein tramtrack, alpha isoform-like [K09237]
  113370570: protein tramtrack, beta isoform-like [K09237]
  113376090: E3 ubiquitin-protein ligase SIAH1-like [K04506; EC 2.3.2.27]
  113376091: E3 ubiquitin-protein ligase SIAH1-like [K04506; EC 2.3.2.27]
  113377508: E3 ubiquitin-protein ligase sina-like [K04506; EC 2.3.2.27]
  113370179: F-box-like/WD repeat-containing protein TBL1XR1 [K04508]
  113370180: F-box-like/WD repeat-containing protein TBL1XR1 [K04508]
  eff (113384489): ubiquitin-conjugating enzyme E2-17 kDa [K06689; EC 2.3.2.23]
  113372637: homeobox protein prospero-like [K20211]
  egr (113374565): protein eiger [K16678]
  113368311: tyrosine-protein kinase Src42A-like [K08892; EC 2.7.10.2]
  113387597: tyrosine-protein kinase Src64B-like [K05704; EC 2.7.10.2]
  113387699: tyrosine-protein kinase Src64B-like isoform X1 [K05704; EC 2.7.10.2]
  113388555: tyrosine-protein kinase Src64B-like [K05704; EC 2.7.10.2]
  113372750: tyrosine-protein kinase Btk29A-like [K07364; EC 2.7.10.2]
  113373375: tyrosine-protein kinase Btk29A-like [K07364; EC 2.7.10.2]
  msn (113369960): serine/threonine-protein kinase mig-15 isoform X1 [K08840; EC 2.7.11.1]
  113370888: ras-like GTP-binding protein RhoL [K04392]
  113370890: ras-like GTP-binding protein RhoL [K04392]
  113371681: ras-like GTP-binding protein RhoL [K04392]
  113373234: ras-related protein Rac1 [K04392]
  113373235: ras-related protein Rac1 [K04392]
  113373624: ras-related protein Rac1-like [K04392]
  113374602: ras-related C3 botulinum toxin substrate 1-like [K04392]
  113376786: ras-related C3 botulinum toxin substrate 1-like [K04392]
  113372509: ubiquitin carboxyl-terminal hydrolase CYLD-like [K08601; EC 3.4.19.12]
  CYLD (113373428): ubiquitin carboxyl-terminal hydrolase CYLD [K08601; EC 3.4.19.12]
  113367348: mitogen-activated protein kinase kinase kinase 7-like [K04427; EC 2.7.11.25]
  113378260: mitogen-activated protein kinase kinase kinase 7-like isoform X1 [K04427; EC 2.7.11.25]
  113384577: protein phosphatase 1B-like [K04461; EC 3.1.3.16]
  113371997: LOW QUALITY PROTEIN: dual specificity mitogen-activated protein kinase kinase 7-like [K04431; EC 2.7.12.2]
  113372329: LOW QUALITY PROTEIN: dual specificity mitogen-activated protein kinase kinase 4-like [K04430; EC 2.7.12.2]
  113373193: dual specificity mitogen-activated protein kinase kinase 4-like [K04430; EC 2.7.12.2]
  113376469: stress-activated protein kinase JNK isoform X1 [K04440; EC 2.7.11.24]
  113376689: stress-activated protein kinase JNK isoform X1 [K04440; EC 2.7.11.24]
  Cka (113366619): striatin-3 [K17608]
  Jra (113376948): transcription factor AP-1 [K04448]
  chic (113372292): profilin [K05759]
  113377147: profilin-like [K05759]
  113366453: bone morphogenetic protein receptor type-1B-like [K13578; EC 2.7.11.30]
  113368111: LOW QUALITY PROTEIN: bone morphogenetic protein receptor type-1B-like [K13578; EC 2.7.11.30]
  Ask1 (113385083): mitogen-activated protein kinase kinase kinase 15 [K04426; EC 2.7.11.25]
  113385164: dual specificity mitogen-activated protein kinase kinase 6-like [K04432; EC 2.7.12.2]
  113385165: dual specificity mitogen-activated protein kinase kinase 6-like [K04432; EC 2.7.12.2]
  113365294: mitogen-activated protein kinase p38b-like isoform X1 [K04441; EC 2.7.11.24]
  113376460: mitogen-activated protein kinase p38b-like isoform X1 [K04441; EC 2.7.11.24]
  113386970: LOW QUALITY PROTEIN: dual oxidase-like [K13411; EC 1.6.3.1, 1.11.1.-]
  113383170: LOW QUALITY PROTEIN: optomotor-blind protein-like [K10176]
  Mef2 (113377246): myocyte-specific enhancer factor 2 [K09260]
  Sod2 (113376718): superoxide dismutase [Mn], mitochondrial [K04564; EC 1.15.1.1]
